Chromatin organisation > DNA methylation > RNA-directed DNA methylation (RdDM) pathway > de novo DNA methylase (DRM)
Manihot esculenta, MapMan bin assignment (MapMan store resource 540)

Identifier: 12.5.1.10
Parent bin: Chromatin organisation > DNA methylation > RNA-directed DNA methylation (RdDM) pathway

Genes assigned to this bin (2):
- LOC110602602 (DNA (cytosine-5)-methyltransferase DRM2)
- LOC110605238 (DNA (cytosine-5)-methyltransferase DRM2)
